Phosphatidylglycerol biosynthesis in Paenibacillus nanensis

Class: Phospholipid metabolism. Proteins placed by automatic annotation (unreviewed entries).

Sub-pathway: phosphatidylglycerol from CDP-diacylglycerol
Step 1 of 2: CDP-diacylglycerol--glycerol-3-phosphate 1-phosphatidyltransferase (EC 2.7.8.5). Genes: D3P08_18440 (A0A3A1UR94), pgsA (D3P08_20375, A0A3A1USQ8), pgsA (D3P08_15180, A0A3A1UT97)
  a CDP-1,2-diacyl-sn-glycerol + sn-glycerol 3-phosphate = a 1,2-diacyl-sn-glycero-3-phospho-(1'-sn-glycero-3'-phosphate) + CMP + H(+) [RHEA:12593]
